(3E)-4,8-dimethylnona-1,3,7-triene biosynthesis I

Organism: Cicer arietinum ICC4958
Source: Carietinum_icc4958Cyc enzyme list, placed on PMN pathways by enzyme name (computationally predicted pathway/genome database)

Identifier: PWY-5434
Synonyms: nerolidol biosynthesis; 4,8-dimethyl-1,3(E),7-nonatriene biosynthesis; DMNT biosynthesis
Pathway class: (3E)-4,8-dimethylnona-1,3,7-triene biosynthesis
Linked pathways: (2E,6E)-farnesyl diphosphate -> trans, trans-farnesyl diphosphate biosynthesis
Evidence in the reference record: experimental
References: PMID 12481088, 10805454, 16580034, 10482672, 11607499, 15796607

Summary (from the reference record of this pathway):
General Background The two acyclic homoterpenes (3E)-4,8-dimethylnona-1,3,7-triene (DMNT) and 4,8,12-trimethyl-1,3,7,11-tridecatetraene (TMTT) are widespread constituents of flower fragrances. These homoterpenes are released from the foliage of many plant species following herbivore damage. These compounds are part of the arsenal used in plant tritrophic 'indirect defense', which uses the volatile compounds to attract predators of the herbivores and help them locate their prey so that they do less damage to the host plants [PMID 10517823, 16723271]. It has been suggested that DMNT might be stored as a β-glucoside of its sesquiterpenoid precursor (3S,6E)-nerolidol and is cleaved by a β-glucosidase contained in the regurgitant of the feeding insect. DMNT would then be generated by an oxidative degradation as exemplified in this pathway. Synthesis of sesquiterpenes occurs in the cytosol, however, several studies have shown that the isoprene units of DMNT originate both from the cytosolic mevalonate pathway I and the plastidic methylerythritol phosphate pathway [PMID 15796607, 16580034]. About This Pathway The FPP isoprenoid precursor to this pathway is first acted on by a terpene synthase to form nerolidol. Two different enantiomers may be formed. Different plant species have been observed to contain one or both of these enantiomers (see refs in ) and plant enzymes that produce both the R-enantiomer [PMID 12481088] and the S-enantiomer [PMID 10805454, 10482672] have been experimentally identified. The next step in the pathway is an oxidative degradation. This was long hypothesized to occur through the activity of a cytochrome p450 monooxygenase, but experimental proof was lacking until an Arabidopsis p450 enzyme, CYP82G1, was discovered that can catalyze the formation of DMNT from (3S,6E)-nerolidol when expressed in yeast [PMID 21088219]. CYP82G1 is unlikely to perform this function in planta because Arabidopsis thaliana col does not appear to have a nerolidol synthase. However, several potential orthologs of this enzyme in DMNT-producing species may be good candidates to test for DMNT synthase activty. For example, poplar produces DMNT [PMID 14756770] and has a member of the CYP82 family of enzymes, CYP82L2 with 53% amino acid identity to CYP82G1[PMID 21088219]. Although CYP82G1 acted on the (3S,6E)-nerolidol and a number of other plant species, such as Phaseolus lunatus (lima bean), exclusively act on the S-enantiomer, a broad survey of plants revealed that there are examples of species where both enantiomers can be used. And a direct test revealed that the R-enantiomer can be taken up and used by maize to produce DMNT [PMID 12481088]. Although there is now firm evidence that a cytochrome p450 enzyme can catalyze the formation of DMNT the exact mechanism of enzyme action is still being investigated. For instance, it is possible that CYP82G1 may promote the direct transformation of (3S,6E)-nerolidol to DMNT with the concomittant release of but-1-en-3-one as depicted in this pathway diagram. However, this reaction is labeled a "hypothetical" because this has not been experimentally verified. Interestingly, the formation of but-1-en-3-one has not been detected in reactions using an analogous compound TMTT when CYP82G1 is expressed in yeast (see TMTT biosynthesis)[PMID 21088219]. The authors state that but-1-en-3-one may not be detected because of its high chemical reactivity. However, it is also possible that a two-step conversion may occur that includes the formation of intermediate C-13 compound (E)-geranylacetone. This compound has been detected to exist in numerous plant species such as apple and Eucalyptus falcata [PMID 20860027, 20658674]. Several researchers have examined this (3S,6E)-nerolidol to DMNT chemical conversion in different plants ( and see refs in [PMID 21088219]), but further work will be required to clarify the exact manner in which the final step of this pathway is executed.

Steps:
1. (2E,6E)-farnesyl diphosphate + H2O => (3S,6E)-nerolidol + diphosphate (EC 4.2.3.48; RXN-8616)
   no enzyme is linked to this step in the database
2. H+ + (3S,6E)-nerolidol + NADPH + dioxygen => (3E)-4,8-dimethylnona-1,3,7-triene + but-1-en-3-one + NADP+ + 2 H2O (EC 1.14.13; RXN-11911)
   enzyme: DMNT synthase, encoded by Ca_19169
3. (2E,6E)-farnesyl diphosphate + H2O => (3R,6E)-nerolidol + diphosphate (EC 4.2.3.49; RXN-11575)
   no enzyme is linked to this step in the database
4. H+ + (3R,6E)-nerolidol + NADPH + dioxygen => (3E)-4,8-dimethylnona-1,3,7-triene + but-1-en-3-one + NADP+ + 2 H2O (EC 1.14.13; RXN-8619)
   no enzyme is linked to this step in the database

Genes (1): Ca_19169
